L-tryptophan biosynthesis in Gimesia panareensis

Class: Amino-acid biosynthesis. Proteins placed by automatic annotation (unreviewed entries).

Sub-pathway: L-tryptophan from chorismate
Step 1 of 5: anthranilate synthase (EC 4.1.3.27). Genes: trpE (Enr10x_46450, A0A518ABU1)
  chorismate + L-glutamine = anthranilate + pyruvate + L-glutamate + H(+) [RHEA:21732]
Step 2 of 5: anthranilate phosphoribosyltransferase (EC 2.4.2.18). Genes: trpD (Enr10x_39730, A0A518A9V9)
  N-(5-phospho-beta-D-ribosyl)anthranilate + diphosphate = 5-phospho-alpha-D-ribose 1-diphosphate + anthranilate [RHEA:11768]
Step 3 of 5: phosphoribosylanthranilate isomerase (EC 5.3.1.24). Genes: trpF (Enr10x_34300, A0A518A896)
  N-(5-phospho-beta-D-ribosyl)anthranilate = 1-(2-carboxyphenylamino)-1-deoxy-D-ribulose 5-phosphate [RHEA:21540]
Step 4 of 5: indole-3-glycerol-phosphate synthase (EC 4.1.1.48). Genes: trpC (Enr10x_57460, A0A517QFG0)
  1-(2-carboxyphenylamino)-1-deoxy-D-ribulose 5-phosphate + H(+) = (1S,2R)-1-C-(indol-3-yl)glycerol 3-phosphate + CO2 + H2O [RHEA:23476]
Step 5 of 5: tryptophan synthase (EC 4.2.1.20). Genes: trpA (Enr10x_07170, A0A517Q1B8), trpB (Enr10x_07180, A0A518A0Z3)
  (1S,2R)-1-C-(indol-3-yl)glycerol 3-phosphate + L-serine = D-glyceraldehyde 3-phosphate + L-tryptophan + H2O [RHEA:10532]
